A KEGG organism pathway
Organism: Mesomycoplasma molare (Prokaryotes > Bacteria > Mycoplasmatota > Mesomycoplasma)
The steps and any description are KEGG's general ones. This genome's genes are matched to them by orthology.
Only part of this genome's gene assignments is listed here.

Reactions
- Inosine <=> Hypoxanthine. Inosine + Orthophosphate <=> Hypoxanthine + alpha-D-Ribose 1-phosphate (R01863, EC 2.4.2.1). Catalysed by purine-nucleoside phosphorylase: deoD (NX772_01165).
- GMP <=> GDP. ATP + GMP <=> ADP + GDP (R00332, EC 2.7.4.8). Catalysed by guanylate kinase: gmk (NX772_01370).
- Guanosine <=> Guanine. Guanosine + Orthophosphate <=> Guanine + alpha-D-Ribose 1-phosphate (R02147, EC 2.4.2.1). Catalysed by purine-nucleoside phosphorylase: deoD.
- Hypoxanthine => IMP. IMP + Diphosphate <=> Hypoxanthine + 5-Phospho-alpha-D-ribose 1-diphosphate (R01132, EC 2.4.2.8). Catalysed by hypoxanthine phosphoribosyltransferase: hpt (NX772_02255).
- Adenine <=> Deoxyadenosine. Deoxyadenosine + Orthophosphate <=> Adenine + 2-Deoxy-D-ribose 1-phosphate (R02557, EC 2.4.2.1). Catalysed by purine-nucleoside phosphorylase: deoD.
- Deoxyinosine <=> Hypoxanthine. Deoxyinosine + Orthophosphate <=> Hypoxanthine + 2-Deoxy-D-ribose 1-phosphate (R02748, EC 2.4.2.1). Catalysed by purine-nucleoside phosphorylase: deoD.
- Adenosine <=> Adenine. Adenosine + Orthophosphate <=> Adenine + alpha-D-Ribose 1-phosphate (R01561, EC 2.4.2.1). Catalysed by purine-nucleoside phosphorylase: deoD.
- Xanthine => Xanthosine 5'-phosphate. Xanthosine 5'-phosphate + Diphosphate <=> Xanthine + 5-Phospho-alpha-D-ribose 1-diphosphate (R02142, EC 2.4.2.8). Catalysed by hypoxanthine phosphoribosyltransferase: hpt.
- Xanthosine <=> Xanthine. Xanthosine + Orthophosphate <=> Xanthine + alpha-D-Ribose 1-phosphate (R02297, EC 2.4.2.1). Catalysed by purine-nucleoside phosphorylase: deoD.
- Guanine => GMP. GMP + Diphosphate <=> Guanine + 5-Phospho-alpha-D-ribose 1-diphosphate (R01229, EC 2.4.2.8). Catalysed by hypoxanthine phosphoribosyltransferase: hpt.
- dGMP <=> dGDP. ATP + dGMP <=> ADP + dGDP (R02090, EC 2.7.4.8). Catalysed by guanylate kinase: gmk.
- dZMP => dZDP. dZMP + ATP <=> dZDP + ADP (R12852, EC 2.7.4.8). Catalysed by guanylate kinase: gmk.
- Deoxyguanosine <=> Guanine. Deoxyguanosine + Orthophosphate <=> Guanine + 2-Deoxy-D-ribose 1-phosphate (R01969, EC 2.4.2.1). Catalysed by purine-nucleoside phosphorylase: deoD.

The pathway described above: Purine metabolism - Mesomycoplasma molare
KEGG pathway mmol00230
Class: Metabolism > Nucleotide metabolism
